Response to salinity

Organism: Aegilops umbellulata
Source: Plant Reactome R-AUM-9638808

Inferred computationally, by protein orthology, from the curated rice pathway; names of forms and residue numbers follow that pathway's proteins.

Part of: Responses to stimuli: abiotic stimuli and stresses
Contains the pathways:
- Abscisic acid (ABA) mediated signaling
- TF network involved in salinity response

Members (sub-pathways included) (32): AeUmb.TA1851.r1.1UG0025550, AeUmb.TA1851.r1.1UG0026810, AeUmb.TA1851.r1.1UG0030660, AeUmb.TA1851.r1.2UG0015140, AeUmb.TA1851.r1.2UG0017930, AeUmb.TA1851.r1.2UG0018710, AeUmb.TA1851.r1.2UG0025690, AeUmb.TA1851.r1.2UG0031350, AeUmb.TA1851.r1.2UG0034830, AeUmb.TA1851.r1.3UG0019240, AeUmb.TA1851.r1.3UG0023720, AeUmb.TA1851.r1.3UG0025060, AeUmb.TA1851.r1.3UG0025520, AeUmb.TA1851.r1.3UG0026430, AeUmb.TA1851.r1.3UG0026460, AeUmb.TA1851.r1.3UG0026500, AeUmb.TA1851.r1.3UG0029890, AeUmb.TA1851.r1.3UG0042960, AeUmb.TA1851.r1.4UG0015600, AeUmb.TA1851.r1.4UG0025800, AeUmb.TA1851.r1.4UG0029180, AeUmb.TA1851.r1.4UG0031380, AeUmb.TA1851.r1.4UG0032670, AeUmb.TA1851.r1.4UG0040950, AeUmb.TA1851.r1.5UG0007760, AeUmb.TA1851.r1.5UG0019290, AeUmb.TA1851.r1.5UG0031750, AeUmb.TA1851.r1.5UG0040140, AeUmb.TA1851.r1.6UG0009110, AeUmb.TA1851.r1.6UG0042210, AeUmb.TA1851.r1.6UG0050210, AeUmb.TA1851.r1.7UG0027650